Purine metabolism in Pseudomonas poae RE*1-1-14
Subsystem of Path2Models BMID000000142439, a genome-scale metabolic model of Pseudomonas poae RE*1-1-14. It holds 83 reactions and 71 genes.
The model assigns no subsystems; reactions are grouped by the KEGG pathway of their KEGG reaction, so a group may be only a fragment of its pathway. Arrows are two-way because the pipeline did not curate directions.

- pyruvate + ATP <=> H(+) + ADP + phosphoenolpyruvate in the intracellular. ATP:pyruvate 2-O-phosphotransferase (EC 2.7.1.40), encoded by pyk [H045_15620] or ndk [H045_16175] or ppsA [H045_13995]. KEGG R00200.
- H(+) + pyruvate + GTP <=> H(+) + GDP(2-) + phosphoenolpyruvate in the intracellular. GTP:pyruvate 2-O-phosphotransferase (EC 2.7.1.40), encoded by pyk [H045_15620] or ndk [H045_16175]. KEGG R00430.
- thioredoxin + GDP(2-) <=> thioredoxin disulfide + H2O + dGDP in the intracellular. 2'-Deoxyguanosine 5'-diphosphate:oxidized-thioredoxin 2'-oxidoreductase (EC 1.17.4.1), encoded by H045_RS07370 [H045_07380] or H045_RS14615 [H045_14685] or H045_RS14830 [H045_14880]. KEGG R02019.
- dGDP + ADP <=> ATP + dGMP(2-) in the intracellular. ATP:dGMP phosphotransferase (EC 2.7.4.12, 2.7.4.8), encoded by gmk [H045_20270]. KEGG R02090.
- H2O + dGMP(2-) <=> 2'-deoxyguanosine + phosphate in the intracellular. 2'-Deoxyguanosine 5'-monophosphate phosphohydrolase (EC 3.1.3.2, 3.1.3.31, 3.1.3.5, 3.1.3.6, 3.6.1.11), encoded by surE [H045_03300] or H045_RS04895 [H045_04940] or surE [H045_06550]. KEGG R01968.
- H2O + dGTP(3-) <=> H(+) + triphosphate(4-) + 2'-deoxyguanosine in the intracellular. dGTP triphosphohydrolase (EC 3.1.5.1), encoded by H045_RS05025 [H045_05070]. KEGG R01856.
- H(+) + dGMP(2-) + ADP <=> ATP + 2'-deoxyguanosine in the intracellular. ATP:deoxyguanosine 5'-phosphotransferase (EC 2.7.1.113, 2.7.1.74), encoded by surE [H045_03300] or H045_RS04895 [H045_04940] or surE [H045_06550]. KEGG R01967.
- H2O + dGTP(3-) <=> H(+) + diphosphate(3-) + dGMP(2-) in the intracellular. 2'-Deoxyguanosine 5'-triphosphate diphosphohydrolase (EC 3.5.4.25, 3.6.1.-, 3.6.1.19, 3.6.1.23, 3.6.1.55, 3.6.1.56), encoded by rdgB [H045_19270]. KEGG R01855.
- H2O + L-glutamine zwitterion + 5-phosphoribosyl diphosphate <=> diphosphate(3-) + 5-phosphonato-D-ribosylaminium(1-) + L-glutamate in the intracellular. 5-phosphoribosylamine:diphosphate phospho-alpha-D-ribosyltransferase (glutamate-amidating) (EC 2.4.2.14), encoded by purF [H045_12150]. KEGG R01072.
- H2O + 5'-xanthylate(2-) + ATP + L-glutamine zwitterion <=> 2 H(+) + diphosphate(3-) + GMP(3-) + AMP + L-glutamate in the intracellular. Xanthosine-5'-phosphate:L-glutamine amido-ligase (AMP-forming) (EC 6.3.4.1, 6.3.5.2), encoded by guaA [H045_16085]. KEGG R01231.
- H2O + ATP + L-glutamine zwitterion + N(2)-formyl-N(1)-(5-phospho-D-ribosyl)glycinamide(2-) <=> H(+) + 2-(Formamido)-N1-(5-prime-phosphoribosyl)acetamidine + ADP + L-glutamate + phosphate in the intracellular. 5'-Phosphoribosylformylglycinamide:L-glutamine amido-ligase (ADP-forming) (EC 6.3.5.3), encoded by purL [H045_15985]. KEGG R04463.
- H(+) + ATP + 2-(Formamido)-N1-(5-prime-phosphoribosyl)acetamidine <=> H(+) + 5-amino-1-(5-phosphonato-D-ribosyl)imidazol-3-ium + ADP + phosphate in the intracellular. 2-(Formamido)-N1-(5-phosphoribosyl)acetamidine cyclo-ligase (ADP-forming) (EC 6.3.3.1), encoded by purM [H045_13410]. KEGG R04208.
- 2 H(+) + 5-carboxylatoamino-1-(5-O-phosphonato-D-ribosyl)imidazole(3-) + ADP + phosphate <=> ATP + 5-amino-1-(5-phosphonato-D-ribosyl)imidazol-3-ium + bicarbonate in the intracellular. 5-amino-1-(5-phospho-D-ribosyl)imidazole:carbon-dioxide ligase (ADP-forming) (EC 6.3.4.18), encoded by H045_RS20620 [H045_20620]. KEGG R07404.
- 2 H(+) + diphosphate(3-) + GMP(3-) + AMP <=> NH4(+) + 5'-xanthylate(2-) + ATP in the intracellular. Xanthosine-5'-phosphate:ammonia ligase (AMP-forming) (EC 6.3.4.1, 6.3.5.2), encoded by guaA [H045_16085]. KEGG R01230.
- H(+) + H2O + 2'-deoxyadenosine <=> NH4(+) + 2'-deoxyinosine in the intracellular. Deoxyadenosine aminohydrolase (EC 3.5.4.17, 3.5.4.4), encoded by H045_RS24055 [H045_24025]. KEGG R02556.
- H(+) + H2O + adenosine <=> NH4(+) + inosine in the intracellular. Adenosine aminohydrolase (EC 3.5.4.4), encoded by H045_RS24055 [H045_24025]. KEGG R01560.
- inosine + phosphate <=> IMP(2-) + H2O in the intracellular. Inosine 5'-monophosphate phosphohydrolase (EC 3.1.3.1, 3.1.3.31, 3.1.3.5), encoded by surE [H045_03300] or H045_RS04895 [H045_04940] or surE [H045_06550]. KEGG R01126.
- H(+) + IMP(2-) + L-aspartate(1-) + GTP <=> 2 H(+) + GDP(2-) + N(6)-(1,2-dicarboxylatoethyl)-AMP(4-) + phosphate in the intracellular. IMP:L-aspartate ligase (GDP-forming) (EC 6.3.4.4), encoded by H045_RS00320 [H045_00320] or H045_RS23490 [H045_23470]. KEGG R01135.
- AMP + fumarate(2-) <=> N(6)-(1,2-dicarboxylatoethyl)-AMP(4-) in the intracellular. N6-(1,2-dicarboxyethyl)AMP AMP-lyase (fumarate-forming) (EC 4.3.2.2), encoded by purB [H045_11255]. KEGG R01083.
- H(+) + GMP(3-) + ATP <=> GDP(2-) + ADP in the intracellular. ATP:GMP phosphotransferase (EC 2.7.4.8), encoded by gmk [H045_20270]. KEGG R00332.
- A 3'-phosphopolynucleotide + phosphate <=> GDP(2-) + A 3'-phosphopolynucleotide in the intracellular. polyribonucleotide:phosphate guanylyltransferase (EC 2.7.7.8), encoded by pnp [H045_16800]. KEGG R00439.
- A 3'-phosphopolynucleotide + phosphate <=> A 3'-phosphopolynucleotide + ADP in the intracellular. polyribonucleotide:phosphate adenylyltransferase (EC 2.7.7.8), encoded by pnp [H045_16800]. KEGG R00437.
- ATP + A 3'-phosphopolynucleotide <=> diphosphate(3-) + A 3'-phosphopolynucleotide in the intracellular. ATP:polynucleotide adenylyltransferase (EC 2.7.7.19, 2.7.7.48, 2.7.7.6), encoded by H045_RS17880 [H045_17895] or rpoC [H045_18045] or rpoB [H045_18050] or rpoZ [H045_20275]. KEGG R00435.
- A 3'-phosphopolynucleotide + GTP <=> diphosphate(3-) + A 3'-phosphopolynucleotide in the intracellular. GTP:RNA guanylyltransferase (DNA-directed) (EC 2.7.7.48, 2.7.7.6), encoded by H045_RS17880 [H045_17895] or rpoC [H045_18045] or rpoB [H045_18050] or rpoZ [H045_20275]. KEGG R00441.
- ATP <=> diphosphate(3-) + 3',5'-cyclic AMP(1-) in the intracellular. ATP diphosphate-lyase (cyclizing; 3',5'-cyclic-AMP-forming) (EC 4.6.1.1), encoded by H045_RS20015 [H045_20005]. KEGG R00089.
- diphosphate(3-) + DNA <=> dATP + DNA in the intracellular. Deoxyadenosine 5'-triphosphate:DNA deoxynucleotidyltransferase (DNA-directed) (EC 2.7.7.7), encoded by H045_RS02200 [H045_02215] or dnaE [H045_03235] or dnaQ [H045_06910] or dnaX [H045_13715] or H045_RS14495 [H045_14565] or H045_RS17300 [H045_17315] or holA [H045_17455] or H045_RS18525 [H045_18500] or dnaN [H045_21040] or polA [H045_21470]. KEGG R00375.
- ATP + dADP <=> dATP + ADP in the intracellular. ATP:dADP phosphotransferase (EC 2.7.4.6), encoded by ndk [H045_16175] or pyk [H045_15620]. KEGG R01137.
- pyruvate + dATP <=> H(+) + dADP + phosphoenolpyruvate in the intracellular. dATP:pyruvate 2-O-phosphotransferase (EC 2.7.1.40), encoded by pyk [H045_15620] or ndk [H045_16175]. KEGG R01138.
- thioredoxin + ADP <=> thioredoxin disulfide + H2O + dADP in the intracellular. 2'-Deoxyadenosine 5'-diphosphate:oxidized-thioredoxin 2'-oxidoreductase (EC 1.17.4.1), encoded by H045_RS07370 [H045_07380] or H045_RS14615 [H045_14685] or H045_RS14830 [H045_14880]. KEGG R02017.
- dADP + ADP <=> ATP + dAMP in the intracellular. ATP:dAMP phosphotransferase (EC 2.7.4.11, 2.7.4.3), encoded by adk [H045_03025]. KEGG R01547.
- H2O + dAMP <=> 2'-deoxyadenosine + phosphate in the intracellular. 2'-Deoxyadenosine 5'-monophosphate phosphohydrolase (EC 3.1.3.5), encoded by surE [H045_03300] or H045_RS04895 [H045_04940] or surE [H045_06550]. KEGG R02088.
- H(+) + dAMP + ADP <=> ATP + 2'-deoxyadenosine in the intracellular. ATP:deoxyadenosine 5'-phosphotransferase (EC 2.7.1.74, 2.7.1.76), encoded by surE [H045_03300] or H045_RS04895 [H045_04940] or surE [H045_06550]. KEGG R02089.
- pyruvate + dGTP(3-) <=> H(+) + dGDP + phosphoenolpyruvate in the intracellular. dGTP:pyruvate 2-O-phosphotransferase (EC 2.7.1.40), encoded by pyk [H045_15620] or ndk [H045_16175]. KEGG R01858.
- H(+) + ATP + dGDP <=> dGTP(3-) + ADP in the intracellular. ATP:dGDP phosphotransferase (EC 2.7.4.6), encoded by ndk [H045_16175] or pyk [H045_15620]. KEGG R01857.
- diphosphate(3-) + DNA <=> dGTP(3-) + DNA in the intracellular. Deoxyguanosine 5'-triphosphate:DNA deoxynucleotidyltransferase (DNA-directed) (EC 2.7.7.7), encoded by H045_RS02200 [H045_02215] or dnaE [H045_03235] or dnaQ [H045_06910] or dnaX [H045_13715] or H045_RS14495 [H045_14565] or H045_RS17300 [H045_17315] or holA [H045_17455] or H045_RS18525 [H045_18500] or dnaN [H045_21040] or polA [H045_21470]. KEGG R00376.
- adenine + 5-phosphoribosyl diphosphate <=> diphosphate(3-) + AMP in the intracellular. AMP:diphosphate phospho-D-ribosyltransferase (EC 2.4.2.7, 2.4.2.8), encoded by H045_RS13630 [H045_13695]. KEGG R00190.
- hypoxanthine + 5-phosphoribosyl diphosphate <=> diphosphate(3-) + IMP(2-) in the intracellular. IMP:diphosphate phospho-D-ribosyltransferase (EC 2.4.2.8), encoded by H045_RS01285 [H045_01270]. KEGG R01132.
- H(+) + NADH(2-) + 5'-xanthylate(2-) <=> IMP(2-) + H2O + NAD(+) in the intracellular. IMP:NAD+ oxidoreductase (EC 1.1.1.205), encoded by guaB [H045_16090]. KEGG R01130.
- H2O + ITP(3-) <=> H(+) + diphosphate(3-) + IMP(2-) in the intracellular. Inosine 5'-triphosphate pyrophosphohydrolase (EC 3.6.1.-, 3.6.1.19, 3.6.1.8), encoded by mazG [H045_13435] or rdgB [H045_19270]. KEGG R00720.
- IMP(2-) + H2O <=> 5-formamido-1-(5-phospho-D-ribosyl)imidazole-4-carboxamide(2-) in the intracellular. IMP 1,2-hydrolase (decyclizing) (EC 2.1.2.3, 3.5.4.10), encoded by purH [H045_23845]. KEGG R01127.
- 10-formyltetrahydrofolate(2-) + 5-amino-1-(5-phospho-D-ribosyl)imidazole-4-carboxamide(2-) <=> 5-formamido-1-(5-phospho-D-ribosyl)imidazole-4-carboxamide(2-) + (6S)-5,6,7,8-tetrahydrofolate in the intracellular. 10-Formyltetrahydrofolate:5'-phosphoribosyl-5-amino-4-imidazolecarboxamide formyltransferase (EC 2.1.2.3), encoded by purH [H045_23845] or purN [H045_13415] or purT [H045_15915]. KEGG R04560.
- ATP + 5-amino-1-(5-phospho-D-ribosyl)imidazole-4-carboxamide(2-) + formate <=> 5-formamido-1-(5-phospho-D-ribosyl)imidazole-4-carboxamide(2-) + ADP + phosphate in the intracellular. 5-formaminoimidazole-4-carboxamide-1-beta-D-ribofuranosyl 5'-monophosphate synthetase (EC 6.3.4.-), encoded by purH [H045_23845]. KEGG R06975.
- H(+) + N(2)-formyl-N(1)-(5-phospho-D-ribosyl)glycinamide(2-) + (6S)-5,6,7,8-tetrahydrofolate <=> 10-formyltetrahydrofolate(2-) + N(1)-(5-phospho-D-ribosyl)glycinamide(1-) in the intracellular. 10-Formyltetrahydrofolate:5'-phosphoribosylglycinamide formyltransferase (EC 2.1.2.2), encoded by purN [H045_13415] or purT [H045_15915] or purH [H045_23845]. KEGG R04325.
- H(+) + N(1)-(5-phospho-D-ribosyl)glycinamide(1-) + ADP + phosphate <=> glycine + ATP + 5-phosphonato-D-ribosylaminium(1-) in the intracellular. 5-Phospho-D-ribosylamine:glycine ligase (ADP-forming) (EC 6.3.4.13), encoded by purD [H045_23840]. KEGG R04144.
- hypoxanthine + D-ribose 5-phosphate <=> IMP(2-) + H2O in the intracellular. 5'-Inosinate phosphoribohydrolase (EC 3.2.2.12), encoded by H045_RS01285 [H045_01270]. KEGG R01128.
- 9H-xanthine + 5-phosphoribosyl diphosphate <=> diphosphate(3-) + 5'-xanthylate(2-) in the intracellular. XMP:pyrophosphate phosphoribosyltransferase (EC 2.4.2.22, 2.4.2.8), encoded by H045_RS01285 [H045_01270] or H045_RS20130 [H045_20125]. KEGG R02142.
- guanine + 5-phosphoribosyl diphosphate <=> diphosphate(3-) + GMP(3-) in the intracellular. GMP:diphosphate 5-phospho-alpha-D-ribosyltransferase (EC 2.4.2.22, 2.4.2.7, 2.4.2.8), encoded by H045_RS01285 [H045_01270] or H045_RS20130 [H045_20125] or H045_RS13630 [H045_13695]. KEGG R01229.
- guanosine + phosphate <=> GMP(3-) + H2O in the intracellular. Guanosine 5'-monophosphate phosphohydrolase (EC 3.1.3.1, 3.1.3.2, 3.1.3.25, 3.1.3.31, 3.1.3.5, 3.1.3.6, 3.6.1.11), encoded by surE [H045_03300] or H045_RS04895 [H045_04940] or surE [H045_06550]. KEGG R01227.
- H2O + GTP <=> H(+) + diphosphate(3-) + GMP(3-) in the intracellular. GTP diphosphohydrolase (diphosphate-forming) (EC 3.5.4.25, 3.6.1.19, 3.6.1.55, 3.6.1.8, 3.6.1.9), encoded by mazG [H045_13435] or rdgB [H045_19270]. KEGG R00426.
- H(+) + ATP + sulfate <=> diphosphate(3-) + adenosine 5'-phosphosulfate in the intracellular. ATP:sulfate adenylyltransferase (EC 2.7.7.4), encoded by cysD [H045_00625] or cysN [H045_00630]. KEGG R00529.
- H(+) + 3'-phosphoadenosine-5'-phosphosulfate + ADP <=> adenosine 5'-phosphosulfate + ATP in the intracellular. ATP:adenylylsulfate 3'-phosphotransferase (EC 2.7.1.25), encoded by cysN [H045_00630] or cysQ [H045_22285]. KEGG R00509.
- H(+) + diphosphate(3-) + 5'-xanthylate(2-) <=> XTP(3-) + H2O in the intracellular. XTP pyrophosphohydrolase (EC 3.6.1.-, 3.6.1.19), encoded by rdgB [H045_19270]. KEGG R02720.
- H2O + ATP <=> H(+) + diphosphate(3-) + AMP in the intracellular. ATP diphosphohydrolase (diphosphate-forming) (EC 3.6.1.8, 6.5.1.1, 6.5.1.3), encoded by mazG [H045_13435]. KEGG R00087.
- dITP + H2O <=> H(+) + diphosphate(3-) + dIMP in the intracellular. 2'-Deoxyinosine-5'-triphosphate pyrophosphohydrolase (EC 3.6.1.-, 3.6.1.19), encoded by rdgB [H045_19270]. KEGG R03531.
- diphosphate(3-) + 3',5'-cyclic GMP(1-) <=> GTP in the intracellular. GTP diphosphate-lyase (cyclizing; 3',5'-cyclic-GMP-forming) (EC 4.6.1.1, 4.6.1.2), encoded by H045_RS20015 [H045_20005]. KEGG R00434.
- 5-phosphoribosyl diphosphate + 5-amino-4-imidazolecarboxyamide <=> diphosphate(3-) + 5-amino-1-(5-phospho-D-ribosyl)imidazole-4-carboxamide(2-) in the intracellular. 1-(5'-Phosphoribosyl)-5-amino-4-imidazolecarboxamide:pyrophosphate phosphoribosyltransferase (EC 2.4.2.7), encoded by H045_RS13630 [H045_13695]. KEGG R04378.
- (2S)-2-[5-amino-1-(5-O-phosphonato-beta-D-ribosyl)imidazole-4-carboxamido]succinate <=> 5-amino-1-(5-phospho-D-ribosyl)imidazole-4-carboxamide(2-) + fumarate(2-) in the intracellular. 1-(5'-Phosphoribosyl)-5-amino-4-(N-succinocarboxamide)-imidazole AMP-lyase (EC 4.3.2.2), encoded by purB [H045_11255]. KEGG R04559.
- H2O + 5'-xanthylate(2-) <=> xanthosine + phosphate in the intracellular. Xanthosine 5'-phosphate phosphohydrolase (EC 3.1.3.5), encoded by surE [H045_03300] or H045_RS04895 [H045_04940] or surE [H045_06550]. KEGG R02719.
- H2O + hypoxanthine + NAD(+) <=> H(+) + NADH(2-) + 9H-xanthine in the intracellular. hypoxanthine:NAD+ oxidoreductase (EC 1.1.1.204, 1.17.1.4), encoded by xdhA [H045_13760] or xdhB [H045_13765] or H045_RS17180 [H045_17195] or H045_RS17185 [H045_17200] or H045_RS17190 [H045_17205]. KEGG R01768.
- H(+) + NADH(2-) + 7,9-dihydro-1H-purine-2,6,8(3H)-trione <=> 9H-xanthine + H2O + NAD(+) in the intracellular. xanthine:NAD+ oxidoreductase (EC 1.1.1.204, 1.17.1.4), encoded by xdhA [H045_13760] or xdhB [H045_13765] or H045_RS17180 [H045_17195] or H045_RS17185 [H045_17200] or H045_RS17190 [H045_17205]. KEGG R02103.
- H2O + hypoxanthine + dioxygen <=> 9H-xanthine + hydrogen peroxide in the intracellular. Hypoxanthine:oxygen oxidoreductase (EC 1.17.1.4, 1.17.3.2, 1.2.3.11), encoded by xdhA [H045_13760] or xdhB [H045_13765] or H045_RS17180 [H045_17195] or H045_RS17185 [H045_17200] or H045_RS17190 [H045_17205]. KEGG R01769.
- hydrogen peroxide + 7,9-dihydro-1H-purine-2,6,8(3H)-trione <=> 9H-xanthine + H2O + dioxygen in the intracellular. Xanthine:oxygen oxidoreductase (EC 1.17.3.2), encoded by xdhA [H045_13760] or xdhB [H045_13765] or H045_RS17180 [H045_17195] or H045_RS17185 [H045_17200] or H045_RS17190 [H045_17205]. KEGG R02107.
- H(+) + GTP + ADP <=> ATP + GDP(2-) in the intracellular. ATP:GDP phosphotransferase (EC 2.7.4.6, 2.7.4.8), encoded by ndk [H045_16175] or pyk [H045_15620]. KEGG R00330.
- 2 H(+) + urea + H2O <=> CO(2) + 2 NH4(+) in the intracellular. Urea amidohydrolase (EC 3.5.1.5), encoded by ureC [H045_23700] or H045_RS23735 [H045_23705] or ureA [H045_23720]. KEGG R00131.
- 2 H(+) + H2O + (-)-ureidoglycolate <=> CO(2) + 2 NH4(+) + glyoxylate in the intracellular. (S)-ureidoglycolate amidohydrolase (decarboxylating) (EC 3.5.3.19), encoded by H045_RS12740 [H045_12785]. KEGG R00469.
- H(+) + AMP + 5-phosphoribosyl diphosphate <=> ATP + D-ribose 5-phosphate in the intracellular. ATP:D-ribose-5-phosphate diphosphotransferase (EC 2.7.6.1), encoded by H045_RS00485 [H045_00490]. KEGG R01049.
- alpha-D-ribose 1-phosphate(2-) <=> D-ribose 5-phosphate in the intracellular. D-Ribose 1,5-phosphomutase (EC 5.4.2.2, 5.4.2.7), encoded by pgm [H045_08000] or H045_RS20240 [H045_20235]. KEGG R01057.
- adenine + D-ribose 5-phosphate <=> AMP + H2O in the intracellular. AMP phosphoribohydrolase (EC 3.2.2.4), encoded by amn [H045_17370]. KEGG R00182.
- H2O + ADP-D-ribose <=> 2 H(+) + AMP + D-ribose 5-phosphate in the intracellular. ADP-ribose ribophosphohydrolase (EC 3.6.1.-, 3.6.1.13, 3.6.1.21, 3.6.1.53), encoded by H045_RS23345 [H045_23325] or nudE [H045_22280]. KEGG R01054.
- H(+) + (2S)-2-[5-amino-1-(5-O-phosphonato-beta-D-ribosyl)imidazole-4-carboxamido]succinate + ADP + phosphate <=> ATP + L-aspartate(1-) + 5-amino-1-(5-phosphonato-D-ribosyl)imidazole-4-carboxylate in the intracellular. 1-(5-Phosphoribosyl)-5-amino-4-carboxyimidazole:L-aspartate ligase (ADP-forming) (EC 6.3.2.6), encoded by purC [H045_03995]. KEGG R04591.
- 5-amino-1-(5-phosphonato-D-ribosyl)imidazole-4-carboxylate <=> 5-carboxylatoamino-1-(5-O-phosphonato-D-ribosyl)imidazole(3-) in the intracellular. 5-carboxyamino-1-(5-phospho-D-ribosyl)imidazole carboxymutase (EC 5.4.99.18), encoded by purE [H045_20625]. KEGG R07405.
- ATP + ADP <=> ATP + ADP in the intracellular. ATP:ADP phosphatransferase (EC 2.4.2.12, 2.7.4.6, 3.6.4.10), encoded by ndk [H045_16175] or pyk [H045_15620]. KEGG R00124.
- AMP + ATP <=> 2 ADP in the intracellular. ATP:AMP phosphotransferase (EC 2.7.4.3), encoded by adk [H045_03025]. KEGG R00127.
- H(+) + ATP + IDP <=> ITP(3-) + ADP in the intracellular. ATP:IDP phosphotransferase (EC 2.7.4.6), encoded by ndk [H045_16175]. KEGG R00722.
- H2O + allantoate <=> urea + (-)-ureidoglycolate in the intracellular. Allantoate amidinohydrolase (EC 3.5.3.4), encoded by alc [H045_12780]. KEGG R02422.
- H(+) + 5-hydroxy-2-oxo-4-ureido-2,5-dihydro-1H-imidazole-5-carboxylate <=> 5-hydroxyisouric acid + H2O in the intracellular. 5-hydroxyisourate amidohydrolase (EC 3.5.2.17), encoded by uraH [H045_12765] or uraH [H045_22020]. KEGG R06601.
- 2 H(+) + guanosine 3',5'-bis(diphosphate) + phosphate <=> H(+) + guanosine 3'-diphosphate 5'-triphosphate + H2O in the intracellular. guanosine 3'-diphosphate 5'-triphosphate 5'-phosphohydrolase (EC 3.6.1.11, 3.6.1.40), encoded by ppx [H045_19885]. KEGG R03409.
- H(+) + AMP + guanosine 3'-diphosphate 5'-triphosphate <=> ATP + GTP in the intracellular. ATP:GTP 3'-diphosphotransferase (EC 2.7.6.5), encoded by relA [H045_13440]. KEGG R00429.
- 2 H(+) + 2 ADP <=> P(1),P(4)-bis(5'-adenosyl) tetraphosphate(4-) + H2O in the intracellular. P1,P4-bis(5'-adenosyl)-tetraphosphate nucleotidebisphosphohydrolase (EC 3.6.1.41), encoded by H045_RS18310 [H045_18285]. KEGG R00125.
- H2O + ATP <=> H(+) + ADP + phosphate in the intracellular. ATP phosphohydrolase (EC 3.6.3.6), encoded by mazG [H045_13435]. KEGG R00086.
- dIDP + ATP <=> dITP + ADP in the intracellular. ATP:dIDP phosphotransferase (EC 2.7.4.6), encoded by ndk [H045_16175]. KEGG R03530.
- H(+) + AMP + ADP <=> adenosine + ATP in the intracellular. ATP:adenosine 5'-phosphotransferase (EC 2.7.1.20, 2.7.1.74), encoded by surE [H045_03300] or H045_RS04895 [H045_04940] or surE [H045_06550]. KEGG R00185.
- adenosine + phosphate <=> AMP + H2O in the intracellular. Adenosine 5'-monophosphate phosphohydrolase (EC 3.1.3.1, 3.1.3.2, 3.1.3.31, 3.1.3.5, 3.1.3.6, 3.6.1.11, 3.6.1.5, 3.6.1.9), encoded by surE [H045_03300] or H045_RS04895 [H045_04940] or surE [H045_06550]. KEGG R00183.

Genes: pyk, ndk, ppsA, H045_RS00485, pgm, H045_RS20240, H045_RS07370, H045_RS14615, H045_RS14830, purF, purD, purN, purT, purH, purM, purB, purC, pnp, H045_RS20015, H045_RS17880, rpoC, rpoB, rpoZ, H045_RS02200, dnaE, dnaQ, dnaX, H045_RS14495, H045_RS17300, holA, H045_RS18525, dnaN, polA, adk, H045_RS00320, H045_RS23490, surE, H045_RS04895, H045_RS13630, H045_RS24055, amn, guaB, guaA, H045_RS01285, H045_RS20130, gmk, alc, ureC, H045_RS23735, ureA, H045_RS12740, uraH, ppx, relA, H045_RS18310, cysD, cysN, cysQ, xdhA, xdhB, H045_RS17180, H045_RS17185, H045_RS17190, purL, mazG, rdgB, H045_RS05025, H045_RS23345, nudE, H045_RS20620, purE